Organism: Homo sapiens

Components:
1. MESD (LRP chaperone MESD, UniProt Q14696)
2. CLEC12A (C-type lectin domain family 12 member A, UniProt Q5QGZ9)
3. RAB17 (Ras-related protein Rab-17, UniProt Q9H0T7)

hu.MAP: huMAP3_10766.1
Evidence: machine learning method evidence used in automatic assertion (ECO:0008004)

Complex: Predicted complex CLEC12A-MESD-RAB17
Complex Portal accession: CPX-13909